Organism: Amborella trichopoda
Source: MapMan bin assignment (PLAZA 5.0)

Genes assigned to this bin (1):
- ATR0580G036

MapMan bin: Nucleotide metabolism > purines > ribonucleotide (RN) anabolism > formylglycinamidine RN synthase
Identifier: 6.1.1.4
Parent bin: Nucleotide metabolism > purines > ribonucleotide (RN) anabolism
